Pathway: Virion - Lassa virus and SFTS virus - Ochotona curzoniae (black-lipped pika)
KEGG pathway ocz03273
Organism: Ochotona curzoniae (black-lipped pika) (Eukaryotes > Animals > Mammals > Lagomorpha)
The steps and any description are KEGG's general ones. This genome's genes are matched to them by orthology.
Class: Genetic Information Processing > Information processing in viruses

Genes:
- DAG1 (121165706): dystroglycan 1 [K06265]
- 121167796: dystroglycan 1 [K06265]
- TFRC (121171395): (RefSeq) transferrin receptor protein 1 isoform X1 [K06503]
- LAMP1 (121163565): (RefSeq) lysosome-associated membrane glycoprotein 1 [K06528]
- LAMP2 (121169416): (RefSeq) lysosome-associated membrane glycoprotein 2 isoform X1 [K06528]
- 121162930: CD209 antigen-like protein C [K06563]
- 121163034: CD209 antigen-like protein E [K06563]
- NRP2 (121159424): (RefSeq) neuropilin-2 isoform X1 [K06819]
- MYH11 (121151636): (RefSeq) myosin-11 isoform X1 [K10352]
- MYH14 (121155134): (RefSeq) myosin-14 isoform X1 [K10352]
- MYH9 (121159921): (RefSeq) myosin-9 isoform X1 [K10352]
- MYH10 (121170259): (RefSeq) myosin-10 isoform X1 [K10352]
- PCDH7 (121146767): protocadherin delta 1 [K16498]
- PCDH1 (121152905): protocadherin delta 1 [K16498]
- PCDH20 (121163500): protocadherin delta 1 [K16498]
- PCDH9 (121163653): protocadherin delta 1 [K16498]
- PCDH11X (121169034): protocadherin delta 1 [K16498]
